# Phagosome - Cygnus atratus (black swan)
KEGG pathway cata04145
Organism: Cygnus atratus (black swan) (Eukaryotes > Animals > Birds > Anseriformes)
Derived from the reference map by orthology, which does not show that the pathway is active here.
Class: Cellular Processes > Transport and catabolism

Interactions and regulation (reference wiring, genes placed by orthology):
* Key: -> activation, -| inhibition, => induced expression, =| repressed expression, --- binding, -+- dissociation, ..> indirect effect, -/- lost interaction, ... state change.
* the complex of EEA1 + RAB5A/RAB5B/RAB5C --- PIK3C3
* the complex of DYNC1H1 group (DYNC1H1, DYNC2H1, DYNC1I2, DYNC1I1, DYNC1LI2, DYNC1LI1) + RAB7A/RAB7B + RILP --- the complex of 118243167 [TUBA] group (118243167 [TUBA], 118243168 [TUBA], 118250070 [TUBA], 118250138 [TUBA], 118255434 [TUBA], 118257988 [TUBA], 118258063 [TUBA], 118258064 [TUBA], 118260189 [TUBA], 118260998 [TUBA], 118261006 [TUBA], 118261356 [TUBA], 118261357 [TUBA]) + TUBB1 group (TUBB1, TUBB4B, TUBB6, TUBB3, 118251008 [TUBB], 118251011 [TUBB], 118261232 [TUBB])
* 118243167 [TUBA] group --- TUBB1 group

Genes:
* PIK3C3 (118254580): phosphatidylinositol 3-kinase catalytic subunit type 3 [K00914; EC 2.7.1.137]
* PIKFYVE (118243071): LOW QUALITY PROTEIN: 1-phosphatidylinositol 3-phosphate 5-kinase [K00921; EC 2.7.1.150]
* PIK3CB (118247018): phosphatidylinositol 4,5-bisphosphate 3-kinase catalytic subunit beta isoform [K00922; EC 2.7.1.153]
* PIK3CA (118253156): phosphatidylinositol 4,5-bisphosphate 3-kinase catalytic subunit alpha isoform [K00922; EC 2.7.1.153]
* PIK3CD (118253338): phosphatidylinositol 4,5-bisphosphate 3-kinase catalytic subunit delta isoform [K00922; EC 2.7.1.153]
* 118247118: intestinal-type alkaline phosphatase-like [K01077; EC 3.1.3.1]
* 118247186: intestinal-type alkaline phosphatase-like [K01077; EC 3.1.3.1]
* ALPL (118258845): alkaline phosphatase, tissue-nonspecific isozyme [K01077; EC 3.1.3.1]
* 118260048: mast cell protease 1A-like [K01319; EC 3.4.21.20]
* CTSB (118256532): cathepsin B isoform X1 [K01363; EC 3.4.22.1]
* CTSL (118257378): procathepsin L [K01365; EC 3.4.22.15]
* 118258770: procathepsin L-like [K01365; EC 3.4.22.15]
* CTSS (118260448): LOW QUALITY PROTEIN: cathepsin S [K01368; EC 3.4.22.27]
* CTSK (118260436): cathepsin K [K01371; EC 3.4.22.38]
* CTSD (118244853): cathepsin D [K01379; EC 3.4.23.5]
* MMP9 (118258380): matrix metalloproteinase-9 [K01403; EC 3.4.24.35]
* DNM3 (118243340): dynamin-3 isoform X2 [K01528; EC 3.6.5.5]
* DNM1 (118252256): dynamin-1 [K01528; EC 3.6.5.5]
* ATP6V1H (118251286): V-type H+-transporting ATPase subunit H [K02144]
* ATP6V1A (118244917): V-type proton ATPase catalytic subunit A [K02145; EC 7.1.2.2]
* 118260457: LOW QUALITY PROTEIN: V-type proton ATPase catalytic subunit A-like [K02145; EC 7.1.2.2]
* ATP6V0D1 (118246591): V-type H+-transporting ATPase subunit d [K02146]
* ATP6V0D2 (118247892): V-type H+-transporting ATPase subunit d [K02146]
* ATP6V1B2 (118256086): V-type proton ATPase subunit B, brain isoform [K02147]
* ATP6V1B1 (118261106): V-type proton ATPase subunit B, kidney isoform [K02147]
* ATP6V1C2 (118246231): V-type H+-transporting ATPase subunit C [K02148]
* ATP6V1C1 (118247862): V-type H+-transporting ATPase subunit C [K02148]
* ATP6V1D (118244800): V-type H+-transporting ATPase subunit D [K02149]
* ATP6V1E1 (118250124): V-type H+-transporting ATPase subunit E [K02150]
* ATP6V1G3 (118243498): V-type H+-transporting ATPase subunit G [K02152]
* ATP6V1G1 (118257114): V-type H+-transporting ATPase subunit G [K02152]
* 118247618: V-type H+-transporting ATPase subunit e [K02153]
* ATP6V0E1 (118254490): V-type H+-transporting ATPase subunit e [K02153]
* TCIRG1 (118244682): V-type proton ATPase 116 kDa subunit a 3 [K02154]
* ATP6V0A4 (118255435): V-type proton ATPase 116 kDa subunit a 4 [K02154]
* ATP6V0A2 (118257232): V-type proton ATPase 116 kDa subunit a 2 [K02154]
* ATP6V0A1 (118259133): LOW QUALITY PROTEIN: V-type proton ATPase 116 kDa subunit a 1 [K02154]
* ATP6V0C (118249073): V-type H+-transporting ATPase 16kDa proteolipid subunit [K02155]
* PIK3R3 (118243598): phosphatidylinositol 3-kinase regulatory subunit gamma isoform X1 [K02649]
* PIK3R1 (118251494): phosphatidylinositol 3-kinase regulatory subunit alpha isoform X2 [K02649]
* PIK3R2 (118258749): phosphatidylinositol 3-kinase regulatory subunit beta [K02649]
* ATP6V0B (118243499): V-type H+-transporting ATPase 21kDa proteolipid subunit [K03661]
* ATP6AP1 (118254257): V-type H+-transporting ATPase S1 subunit [K03662]
* C3 (118261166): complement C3 isoform X1 [K03990]
* SFTPD (118246060): mannose-binding lectin [K03991]
* 118254453: monocyte differentiation antigen CD14-like [K04391]
* RAC1 (118249373): ras-related C3 botulinum toxin substrate 1 isoform X2 [K04392]
* DCTN1 (118260623): dynactin subunit 1 isoform X1 [K04648]
* THBS2 (118244202): LOW QUALITY PROTEIN: thrombospondin-2 [K04659]
* THBS4 (118251434): thrombospondin-4 [K04659]
* THBS3 (118258585): thrombospondin-3 [K04659]
* COMP (118259896): cartilage oligomeric matrix protein isoform X1 [K04659]
* CFTR (118246773): LOW QUALITY PROTEIN: cystic fibrosis transmembrane conductance regulator [K05031; EC 5.6.1.6]
* 118251702: toll-like receptor 1 [K05398]
* TAP1 (118260283): antigen peptide transporter 1 [K05653; EC 7.4.2.14]
* TAP2 (118260282): antigen peptide transporter 2 isoform X1 [K05654; EC 7.4.2.14]
* ACTB (118256416): LOW QUALITY PROTEIN: actin, cytoplasmic 1 [K05692]
* 118258163: actin, cytoplasmic type 5 [K05692]
* ITGB1 (118247524): integrin beta-1 [K05719]
* SYK (118259664): tyrosine-protein kinase SYK isoform X1 [K05855; EC 2.7.10.2]
* CD36 (118249416): platelet glycoprotein 4 [K06259]
* ITGB2 (118260399): integrin beta-2 isoform X1 [K06464]
* ITGA2 (118260104): integrin alpha-2 [K06481]
* ITGAV (118259181): integrin alpha-V isoform X1 [K06487]
* ITGB3 (118258887): integrin beta-3 isoform X1 [K06493]
* CD63 (118261008): CD63 antigen [K06497]
* LAMP2 (118245465): lysosome-associated membrane glycoprotein 2 isoform X1 [K06528]
* LAMP1 (118257494): lysosome-associated membrane glycoprotein 1 [K06528]
* 118247364: macrophage mannose receptor 1-like [K06560]
* 118247482: macrophage mannose receptor 1-like [K06560]
* 118247515: LOW QUALITY PROTEIN: macrophage mannose receptor 1-like [K06560]
* 118247516: macrophage mannose receptor 1-like [K06560]
* MRC2 (118258886): C-type mannose receptor 2 [K06560]
* PLA2R1 (118260552): LOW QUALITY PROTEIN: secretory phospholipase A2 receptor [K06560]
* 118261076: hepatic lectin-like [K06563]
* ITGB5 (118243059): integrin beta-5 [K06588]
* 118260299: class I histocompatibility antigen, F10 alpha chain-like isoform X4 [K06751]
* 118260273: HLA class II histocompatibility antigen, DM beta chain [K06752]
* 118260274: class II histocompatibility antigen, M alpha chain [K06752]
* 118261529: HLA class II histocompatibility antigen, DR alpha chain [K06752]
* 118261531: class II histocompatibility antigen, B-L beta chain-like [K06752]
* 118261532: LOW QUALITY PROTEIN: class II histocompatibility antigen, B-L beta chain-like [K06752]
* SEC61G (118250924): protein transport protein SEC61 subunit gamma and related proteins [K07342]
* 118243167: tubulin alpha-5 chain-like [K07374]
* 118243168: tubulin alpha-5 chain isoform X1 [K07374]
* 118250070: tubulin alpha-2 chain [K07374]
* 118250138: tubulin alpha-4 chain [K07374]
* 118255434: tubulin alpha-8 chain isoform X1 [K07374]
* 118257988: tubulin alpha-3 chain isoform X1 [K07374]
* 118258063: tubulin alpha-3 chain [K07374]
* 118258064: tubulin alpha-3 chain-like [K07374]
* 118260189: tubulin alpha-1 chain-like [K07374]
* 118260998: tubulin alpha-1C chain-like [K07374]
* 118261006: tubulin alpha-1A chain [K07374]
* 118261356: tubulin alpha-1B chain [K07374]
* 118261357: tubulin alpha-1A chain [K07374]
* TUBB1 (118248748): tubulin beta-1 chain isoform X1 [K07375]
* 118251008: tubulin beta-2 chain [K07375]
* 118251011: tubulin beta-1 chain [K07375]
* TUBB4B (118257038): tubulin beta-4B chain [K07375]
* TUBB6 (118257409): tubulin beta-6 chain [K07375]
* TUBB3 (118257837): tubulin beta-3 chain [K07375]
* 118261232: tubulin beta chain [K07375]
* RAC2 (118250700): ras-related C3 botulinum toxin substrate 2 [K07860]
* RAB27A (118251604): Ras-related protein Rab-27A [K07885]
* RAB27B (118254621): ras-related protein Rab-27B [K07886]
* RAB5A (118252824): ras-related protein Rab-5A [K07887]
* RAB5B (118261014): ras-related protein Rab-5B [K07888]
* RAB5C (118259151): ras-related protein Rab-5C [K07889]
* RAB7A (118248139): ras-related protein Rab-7a [K07897; EC 3.6.5.2]
* RAB7B (118255327): Ras-related protein Rab-7B [K07898]
* 118257851: cytochrome b-245, alpha polypeptide [K08009]
* NCF2 (118243632): neutrophil cytosolic factor 2 [K08010]
* NCF1 (118254214): neutrophil cytosolic factor 1 [K08011]
* NCF4 (118250691): neutrophil cytosolic factor 4 [K08012]
* CANX (118260556): calnexin [K08054]
* CALR3 (118258767): calreticulin [K08057]
* PIK3R4 (118249586): phosphoinositide 3-kinase regulatory subunit 4 [K08333; EC 2.7.11.1]
* BECN1 (118259108): beclin [K08334]
* ATG12 (118259476): ubiquitin-like protein ATG12 [K08336]
* ATG7 (118253707): ubiquitin-like modifier-activating enzyme ATG7 [K08337]
* ATG5 (118257152): autophagy-related protein 5 [K08339]
* GABARAPL1 (118247569): gamma-aminobutyric acid receptor-associated protein-like 1 isoform X1 [K08341]
* GABARAPL2 (118257901): gamma-aminobutyric acid receptor-associated protein-like 2 [K08341]
* ATG4A (118245310): cysteine protease ATG4 [K08342; EC 3.4.22.-]
* ATG4B (118246959): cysteine protease ATG4 [K08342; EC 3.4.22.-]
* ATG4C (118256979): cysteine protease ATG4 [K08342; EC 3.4.22.-]
* ATG3 (118244902): ubiquitin-like-conjugating enzyme ATG3 [K08343]
* STX7 (118243930): syntaxin-7 [K08488]
* STX18 (118248313): syntaxin 18 [K08492]
* SNAP23 (118244847): synaptosomal-associated protein 23 isoform X1 [K08508]
* VAMP7 (118245300): vesicle-associated membrane protein 7 [K08515]
* SEC22B (118243538): vesicle transport protein SEC22 [K08517]
* SEC61B (118249996): protein transport protein SEC61 subunit beta [K09481]
* COLEC12 (118256787): collectin sub-family member 12 [K10062]
* 118247782: C-type lectin domain family 1 member A-like [K10074]
* M6PR (118247682): cation-dependent mannose-6-phosphate receptor [K10089]
* 118260727: ficolin [K10104]
* 118249208: toll-like receptor 2 type-1 [K10159]
* TLR2 (118249271): toll-like receptor 2 [K10159]
* 118261576: toll-like receptor 2 [K10159]
* TLR4 (118252184): toll-like receptor 4 [K10160]
* 118251701: toll-like receptor 1 [K10169]
* DYNC1H1 (118250315): cytoplasmic dynein 1 heavy chain 1 [K10413]
* DYNC2H1 (118245885): cytoplasmic dynein 2 heavy chain 1 [K10414]
* DYNC1I2 (118243172): cytoplasmic dynein 1 intermediate chain 2 isoform X1 [K10415]
* DYNC1I1 (118247389): cytoplasmic dynein 1 intermediate chain 1 isoform X1 [K10415]
* DYNC1LI2 (118246420): cytoplasmic dynein 1 light intermediate chain 2 [K10416]
* DYNC1LI1 (118249539): cytoplasmic dynein 1 light intermediate chain 1 [K10416]
* DYNC2LI1 (118256169): cytoplasmic dynein 2 light intermediate chain 1 isoform X1 [K10417]
* 118252889: dynein light chain 2, cytoplasmic-like [K10418]
* 118252890: dynein light chain 1, cytoplasmic-like [K10418]
* 118252892: dynein light chain 1, cytoplasmic-like [K10418]
* 118252893: dynein light chain 1, cytoplasmic [K10418]
* 118254820: dynein light chain 1, cytoplasmic-like isoform X1 [K10418]
* DYNLL2 (118255000): dynein light chain 2, cytoplasmic [K10418]
* DYNLRB2 (118246371): dynein light chain roadblock-type 2 [K10419]
* DYNLRB1 (118248879): dynein light chain roadblock-type 1 [K10419]
* DYNLT1 (118243832): dynein light chain Tctex-type 1 [K10420]
* DYNLT3 (118245831): dynein light chain Tctex-type 3 [K10420]
* 118248901: LOW QUALITY PROTEIN: dynactin subunit 2-like [K10424]
* 118259330: dynactin subunit 2-like [K10424]
* 118261345: LOW QUALITY PROTEIN: dynactin subunit 2-like [K10424]
* DCTN3 (118257681): dynactin subunit 3 [K10425]
* DCTN4 (118254476): dynactin subunit 4 isoform X1 [K10426]
* DCTN5 (118256478): dynactin subunit 5 [K10427]
* DCTN6 (118248152): dynactin subunit 6 isoform X1 [K10428]
* MAP1LC3A (118248878): microtubule-associated proteins 1A/1B light chain 3A [K10435]
* MAP1LC3C (118255874): microtubule-associated proteins 1A/1B light chain 3C [K10435]
* MAP1LC3B (118257822): microtubule-associated proteins 1A/1B light chain 3B [K10435]
* 118261075: microtubule-associated proteins 1A/1B light chain 3C-like [K10435]
* 118254071: eosinophil peroxidase-like [K10789; EC 1.11.2.2]
* 118254112: myeloperoxidase-like [K10789; EC 1.11.2.2]
* SEC61A1 (118248169): protein transport protein SEC61 subunit alpha [K10956]
* SEC61A2 (118249494): protein transport protein SEC61 subunit alpha [K10956]
* ANPEP (118259417): aminopeptidase N [K11140; EC 3.4.11.2]
* HGS (118259222): hepatocyte growth factor-regulated tyrosine kinase substrate [K12182]
* EEA1 (118250454): early endosome antigen 1 [K12478]
* NOS1 (118252937): nitric oxide synthase, brain isoform X1 [K13240; EC 1.14.13.39]
* 118247027: vesicle-associated membrane protein 2 [K13504]
* VAMP3 (118253412): vesicle-associated membrane protein 3 [K13505]
* STX12 (118257276): syntaxin-12 isoform X1 [K13813]
* RILP (118254118): Rab-interacting lysosomal protein [K13883]
* MARCO (118252622): macrophage receptor with collagenous structure [K13884]
* SCARB1 (118257261): scavenger receptor class B member 1 [K13885]
* LYZ (118246838): lysozyme C [K13915; EC 3.2.1.17]
* 118255381: lysozyme C-like isoform X2 [K13915; EC 3.2.1.17]
* ALB (118249846): albumin isoform X1 [K16141]
* AFP (118252105): alpha-fetoprotein [K16141]
* ACTR1A (118248611): alpha-centractin [K16575]
* ACTR10 (118250207): actin-related protein 10 [K16576]
* THBS1 (118244741): thrombospondin 1 [K16857]
* ATG16L1 (118246998): autophagy-related protein 16-1 [K17890]
* RUBCN (118247096): run domain Beclin-1 interacting and cysteine-rich containing protein [K19330]
* RABGEF1 (118254119): Rab5 GDP/GTP exchange factor [K20131]
* OSBPL2 (118248757): oxysterol-binding protein-related protein 1/2 [K20174]
* OSBPL1A (118256790): oxysterol-binding protein-related protein 1/2 [K20174]
* VPS11 (118252407): vacuolar protein sorting-associated protein 11 [K20179]
* VPS16 (118260598): vacuolar protein sorting-associated protein 16 [K20180]
* VPS18 (118244585): vacuolar protein sorting-associated protein 18 [K20181]
* VPS33A (118257531): vacuolar protein sorting-associated protein 33A [K20182]
* VPS39 (118244226): Vam6/Vps39-like protein vacuolar protein sorting-associated protein 39 [K20183]
* VPS41 (118250950): vacuolar protein sorting-associated protein 41 [K20184]
* MON1A (118253737): vacuolar fusion protein MON1 [K20195]
* UVRAG (118254835): UV radiation resistance-associated gene protein [K21249]
* CYBB (118245830): cytochrome b-245 heavy chain [K21421; EC 1.-.-.-]
* HVCN1 (118257542): voltage-gated hydrogen channel 1 [K22644]
* DNM2 (118261446): dynamin-2 [K23484; EC 3.6.5.5]
* CCZ1 (118249103): vacuolar fusion protein CCZ1, animal type [K27045]
* GAPVD1 (118252287): GTPase-activating protein and VPS9 domain-containing protein 1 [K27566]
